# Arachidonic acid metabolism - Paramisgurnus dabryanus (large-scale loach)
KEGG pathway pdab00590
Organism: Paramisgurnus dabryanus (large-scale loach) (Eukaryotes > Animals > Fishes > Cypriniformes)
Projected from a reference pathway through KEGG orthologs, so not all of it need apply to this organism.
Class: Metabolism > Lipid metabolism

Reactions:
  Phosphatidylcholine <=> Arachidonate. Phosphatidylcholine + H2O <=> 1-Acyl-sn-glycero-3-phosphocholine + Arachidonate (R01317, EC 3.1.1.4). Catalysed by secretory phospholipase A2: pla2g12b (135732797), pla2g12a (135736041), pla2g1b (135741406), pla2g3 (135745350), pla2g10 (135759295), proca1 (135771298), 135779675; cytosolic phospholipase A2: 135727169, 135727175, 135732777, 135749650, pla2g4aa (135766726), 135786519; HRAS-like suppressor 3: 135759121.
  Arachidonate => Prostaglandin G2. Arachidonate + 2 Oxygen <=> Prostaglandin G2 (R01590, EC 1.14.99.1). Catalysed by prostaglandin-endoperoxide synthase 1: ptgs1 (135774324); prostaglandin-endoperoxide synthase 2: ptgs2b (135738117), ptgs2a (135766723).
  Prostaglandin G2 => Prostaglandin H2. Prostaglandin H2 + Acceptor + H2O <=> Prostaglandin G2 + Reduced acceptor (R00073, EC 1.14.99.1). Catalysed by prostaglandin-endoperoxide synthase 1: ptgs1; prostaglandin-endoperoxide synthase 2: ptgs2b, ptgs2a.
  Prostaglandin F2alpha => 15-Keto-prostaglandin F2alpha. Prostaglandin F2alpha + NAD+ <=> 15-Keto-prostaglandin F2alpha + NADH + H+ (R02683, EC 1.1.1.141). Catalysed by 15-hydroxyprostaglandin dehydrogenase (NAD): hpgd (135746772), 135776529.
  Prostaglandin H2 <=> Prostaglandin E2 (R02265, EC 5.3.99.3). Catalysed by microsomal prostaglandin-E synthase 2: ptgesl (135729523); microsomal prostaglandin-E synthase 1: ptges (135782938); cytosolic prostaglandin-E synthase: ptges3b (135772825), ptges3a (135775459).
  Prostaglandin E2 => (5Z,13E)-11alpha-Hydroxy-9,15-dioxoprost-5,13-dienoate. Prostaglandin E2 + NAD+ <=> (5Z,13E)-11alpha-Hydroxy-9,15-dioxoprost-5,13-dienoate + NADH + H+ (R02580, EC 1.1.1.141). Catalysed by 15-hydroxyprostaglandin dehydrogenase (NAD): hpgd, 135776529.
  (5Z,13E)-11alpha-Hydroxy-9,15-dioxoprost-5,13-dienoate => (5Z)-11alpha-Hydroxy-9,15-dioxoprostanoate. (5Z)-11alpha-Hydroxy-9,15-dioxoprostanoate + NAD+ <=> (5Z,13E)-11alpha-Hydroxy-9,15-dioxoprost-5,13-dienoate + NADH + H+ (R04556, EC 1.3.1.48). Catalysed by prostaglandin reductase 1: 135730790; prostaglandin reductase 2: ptgr2 (135778097).
  (5Z,13E)-11alpha-Hydroxy-9,15-dioxoprost-5,13-dienoate => (5Z)-11alpha-Hydroxy-9,15-dioxoprostanoate. (5Z)-11alpha-Hydroxy-9,15-dioxoprostanoate + NADP+ <=> (5Z,13E)-11alpha-Hydroxy-9,15-dioxoprost-5,13-dienoate + NADPH + H+ (R04557, EC 1.3.1.48). Catalysed by prostaglandin reductase 1: 135730790; prostaglandin reductase 2: ptgr2.
  Prostaglandin E2 => Prostaglandin F2alpha. Prostaglandin F2alpha + NADP+ <=> Prostaglandin E2 + NADPH + H+ (R02581, EC 1.1.1.184, 1.1.1.189). Catalysed by carbonyl reductase 1: 135760573, cbr1l (135776263), cbr1 (135785839).
  Prostaglandin H2 <=> Prostaglandin I2 (R02267, EC 5.3.99.4). Catalysed by prostacyclin synthase: ptgis (135770082).
  Prostaglandin H2 <=> Thromboxane A2 (R02268, EC 5.3.99.5). Catalysed by thromboxane-A synthase: tbxas1 (135773738).
  Prostaglandin H2 => Prostaglandin F2alpha. Thioredoxin + Prostaglandin H2 <=> Thioredoxin disulfide + Prostaglandin F2alpha (R09506, EC 1.11.1.20). Catalysed by prostamide/prostaglandin F2alpha synthase: prxl2b (135740666).
  15(S)-HPETE => (15S)-15-Hydroxy-5,8,11-cis-13-trans-eicosatetraenoate. 2 Glutathione + 15(S)-HPETE <=> Glutathione disulfide + (15S)-15-Hydroxy-5,8,11-cis-13-trans-eicosatetraenoate + H2O (R07035, EC 1.11.1.12). Catalysed by phospholipid-hydroperoxide glutathione peroxidase: gpx4b (135744321).
  Leukotriene A4 => Leukotriene B4. Leukotriene A4 + H2O <=> Leukotriene B4 (R03057, EC 3.3.2.6). Catalysed by leukotriene-A4 hydrolase: lta4h (135747106).
  Leukotriene B4 => 12-Keto-leukotriene B4. Leukotriene B4 + NAD+ <=> 12-Keto-leukotriene B4 + H+ + NADH (R03863, EC 1.3.1.48). Catalysed by prostaglandin reductase 1: 135730790; prostaglandin reductase 2: ptgr2.
  Leukotriene B4 => 12-Keto-leukotriene B4. Leukotriene B4 + NADP+ <=> 12-Keto-leukotriene B4 + H+ + NADPH (R03864, EC 1.3.1.48). Catalysed by prostaglandin reductase 1: 135730790; prostaglandin reductase 2: ptgr2.
  Leukotriene A4 => Leukotriene C4. Leukotriene A4 + Glutathione <=> Leukotriene C4 (R03059, EC 4.4.1.20). Catalysed by leukotriene-C4 synthase: ltc4s (135749495).
  Leukotriene C4 => Leukotriene D4. Leukotriene C4 + H2O <=> Leukotriene D4 + L-Glutamate (R09875, EC 3.4.19.14). Catalysed by gamma-glutamyltranspeptidase / glutathione hydrolase / leukotriene-C4 hydrolase: ggt1a (135730067), ggt1b (135739390), ggt5a (135741461), ggt5b (135743801), 135752283, 135760459.
  5(S)-HPETE => 5(S)-HETE. 2 Glutathione + 5(S)-HPETE <=> Glutathione disulfide + 5(S)-HETE + H2O (R07034, EC 1.11.1.12). Catalysed by phospholipid-hydroperoxide glutathione peroxidase: gpx4b.
  Arachidonate => 12(S)-HPETE. Arachidonate + Oxygen <=> 12(S)-HPETE (R01596, EC 1.13.11.31). Catalysed by arachidonate 12-lipoxygenase: alox12 (135730838).
  12(S)-HPETE <=> Hepoxilin A3 (R07039, EC 5.4.4.7). Catalysed by hydroperoxy icosatetraenoate dehydratase/isomerase: 135776344.
  12(S)-HPETE <=> Hepoxilin B3 (R07040, EC 5.4.4.7). Catalysed by hydroperoxy icosatetraenoate dehydratase/isomerase: 135776344.
  12(S)-HPETE => 12(S)-HETE. 2 Glutathione + 12(S)-HPETE <=> Glutathione disulfide + 12(S)-HETE + H2O (R13043, EC 1.11.1.12). Catalysed by phospholipid-hydroperoxide glutathione peroxidase: gpx4b.
  12(S)-HPETE => 12-OxoETE. 12(S)-HPETE <=> 12-OxoETE + H2O (R13045, EC 4.2.1.152). Catalysed by hydroperoxy icosatetraenoate dehydratase/isomerase: 135776344.
  12(R)-HPETE => 12-OxoETE. 12(R)-HPETE <=> 12-OxoETE + H2O (R13044, EC 4.2.1.152). Catalysed by hydroperoxy icosatetraenoate dehydratase/isomerase: 135776344.
  Arachidonate => 20-HETE. Arachidonate + [Reduced NADPH---hemoprotein reductase] + Oxygen <=> 20-HETE + [Oxidized NADPH---hemoprotein reductase] + H2O (R07041, EC 1.14.14.80). Catalysed by long-chain fatty acid omega-monooxygenase: cyp2u1 (135785804).
  Arachidonate => 19(S)-HETE. Arachidonate + [Reduced NADPH---hemoprotein reductase] + Oxygen <=> 19(S)-HETE + [Oxidized NADPH---hemoprotein reductase] + H2O (R07046, EC 1.14.14.80). Catalysed by long-chain fatty acid omega-monooxygenase: cyp2u1.
  14,15-EET => 14,15-DHET. 14,15-EET + H2O <=> 14,15-DHET (R07108, EC 3.3.2.10). Catalysed by soluble epoxide hydrolase / lipid-phosphate phosphatase: ephx2 (135736053).
  11,12-EET => 11,12-DHET. 11,12-EET + H2O <=> 11,12-DHET (R07109, EC 3.3.2.10). Catalysed by soluble epoxide hydrolase / lipid-phosphate phosphatase: ephx2.
  8,9-EET => 8,9-DHET. 8,9-EET + H2O <=> 8,9-DHET (R07110, EC 3.3.2.10). Catalysed by soluble epoxide hydrolase / lipid-phosphate phosphatase: ephx2.
  5,6-EET => 5,6-DHET. 5,6-EET + H2O <=> 5,6-DHET (R07111, EC 3.3.2.10). Catalysed by soluble epoxide hydrolase / lipid-phosphate phosphatase: ephx2.
